UDP-alpha-D-glucuronate biosynthesis in Roseovarius marisflavi

Class: Nucleotide-sugar biosynthesis. Proteins placed by automatic annotation (unreviewed entries).

Sub-pathway: UDP-alpha-D-glucuronate from UDP-alpha-D-glucose
Step 1 of 1: UDP-glucose 6-dehydrogenase (EC 1.1.1.22). Genes: SAMN05444414_10623 (A0A1M6Y8F0)
  UDP-alpha-D-glucose + 2 NAD(+) + H2O = UDP-alpha-D-glucuronate + 2 NADH + 3 H(+) [RHEA:23596]
